3-deoxy-D-manno-octulosonate biosynthesis in Halomonas nitroreducens

Class: Carbohydrate biosynthesis. Proteins placed by automatic annotation (unreviewed entries).

Sub-pathway: 3-deoxy-D-manno-octulosonate from D-ribulose 5-phosphate
Step 2 of 3: 3-deoxy-8-phosphooctulonate synthase (EC 2.5.1.55). Genes: kdsA (EKG36_11065, A0A431V2X2)
  D-arabinose 5-phosphate + phosphoenolpyruvate + H2O = 3-deoxy-alpha-D-manno-2-octulosonate-8-phosphate + phosphate [RHEA:14053]
